MapMan bin: Protein homeostasis > ubiquitin-proteasome system > ubiquitin-fold protein conjugation > ubiquitin conjugation (ubiquitylation) > ubiquitin-ligase E3 activities > RBR-type E3 ligase activities > E3 ubiquitin ligase (ARA54)
Species: Quercus lobata
Database: MapMan bin assignment (PLAZA 5.0)
Identifier: 19.2.2.1.4.4.2
Parent bin: Protein homeostasis > ubiquitin-proteasome system > ubiquitin-fold protein conjugation > ubiquitin conjugation (ubiquitylation) > ubiquitin-ligase E3 activities > RBR-type E3 ligase activities

Genes assigned to this bin (1):
- NHL8 (NDR1/HIN1-like 8)
